Organism: Belliella baltica DSM 15883. Proteins placed by automatic annotation (unreviewed entries).

Sub-pathway: GDP-L-fucose from GDP-alpha-D-mannose
Step 2 of 2: GDP-L-fucose synthase (EC 1.1.1.271). Genes: fcl (Belba_2383, I3Z6S5)
  GDP-beta-L-fucose + NADP(+) = GDP-4-dehydro-alpha-D-rhamnose + NADPH + H(+) [RHEA:18885]

Pathway: GDP-L-fucose biosynthesis via de novo pathway (nucleotide-sugar biosynthesis) in Belliella baltica DSM 15883.
